A KEGG organism pathway
Organism: Maribacter cobaltidurans (Prokaryotes > Bacteria > Bacteroidota > Maribacter)
Genes are placed on KEGG's reference pathway by orthology. The organism may not use every step.

Reactions:
* D-Glucose 1-phosphate => dTDP-glucose. dTTP + D-Glucose 1-phosphate <=> Diphosphate + dTDP-glucose (R02328, EC 2.7.7.24). Catalysed by glucose-1-phosphate thymidylyltransferase: rfbA (CJ263_08170).
* dTDP-glucose => dTDP-4-oxo-6-deoxy-D-glucose. dTDP-glucose <=> dTDP-4-oxo-6-deoxy-D-glucose + H2O (R06513, EC 4.2.1.46). Catalysed by dTDP-glucose 4,6-dehydratase: CJ263_08060, rfbB (CJ263_08175).

This pathway is Acarbose and validamycin biosynthesis - Maribacter cobaltidurans.
KEGG pathway marb00525
Class: Metabolism > Biosynthesis of other secondary metabolites
